A KEGG organism pathway
Organism: Arthrobacter oryzae (Prokaryotes > Bacteria > Actinomycetota > Arthrobacter)
Projected from a reference pathway through KEGG orthologs, so not all of it need apply to this organism.

## Reaction sequence 1
1) beta-D-Glucose 6-phosphate => D-Glucono-1,5-lactone 6-phosphate. beta-D-Glucose 6-phosphate + NADP+ <=> D-Glucono-1,5-lactone 6-phosphate + NADPH + H+ (R02736, EC 1.1.1.363, 1.1.1.49). Catalysed by glucose-6-phosphate 1-dehydrogenase: zwf (Q8Z05_18430), Q8Z05_20615. Alternatively: beta-D-Glucose 6-phosphate + NAD+ <=> D-Glucono-1,5-lactone 6-phosphate + NADH + H+ (R10907, EC 1.1.1.363). Catalysed by glucose-6-phosphate 1-dehydrogenase: zwf, Q8Z05_20615.
2) D-Glucono-1,5-lactone 6-phosphate => 6-Phospho-D-gluconate. D-Glucono-1,5-lactone 6-phosphate + H2O <=> 6-Phospho-D-gluconate (R02035, EC 3.1.1.31). Catalysed by 6-phosphogluconolactonase: pgl (Q8Z05_18420).
3) 6-Phospho-D-gluconate => D-Ribulose 5-phosphate. 6-Phospho-D-gluconate + NADP+ <=> D-Ribulose 5-phosphate + CO2 + NADPH + H+ (R01528, EC 1.1.1.44). Catalysed by 6-phosphogluconate dehydrogenase: gnd (Q8Z05_07925), gndA (Q8Z05_20405). Alternatively: 6-Phospho-D-gluconate + NAD+ <=> D-Ribulose 5-phosphate + CO2 + NADH + H+ (R10221, EC 1.1.1.343). Catalysed by 6-phosphogluconate dehydrogenase: gnd, gndA.
4) D-Ribulose 5-phosphate <=> D-Xylulose 5-phosphate (R01529, EC 5.1.3.1). Catalysed by ribulose-phosphate 3-epimerase: rpe (Q8Z05_16170).
5) From the product of step 3: D-Ribulose 5-phosphate <=> D-Ribose 5-phosphate. D-Ribose 5-phosphate <=> D-Ribulose 5-phosphate (R01056, EC 5.3.1.6). Catalysed by ribose 5-phosphate isomerase B: Q8Z05_12400, Q8Z05_06860, Q8Z05_20185.
6) D-Ribose 5-phosphate + D-Xylulose 5-phosphate <=> Sedoheptulose 7-phosphate + D-Glyceraldehyde 3-phosphate. Sedoheptulose 7-phosphate + D-Glyceraldehyde 3-phosphate <=> D-Ribose 5-phosphate + D-Xylulose 5-phosphate (R01641, EC 2.2.1.1). Catalysed by transketolase: Q8Z05_06885, Q8Z05_06890, tkt (Q8Z05_18445).
7) Sedoheptulose 7-phosphate + D-Glyceraldehyde 3-phosphate <=> D-Erythrose 4-phosphate + D-Fructose 6-phosphate (R08575, EC 2.2.1.2). Catalysed by transaldolase: tal (Q8Z05_18440).
8) D-Erythrose 4-phosphate + D-Xylulose 5-phosphate <=> D-Fructose 6-phosphate + D-Glyceraldehyde 3-phosphate. D-Fructose 6-phosphate + D-Glyceraldehyde 3-phosphate <=> D-Erythrose 4-phosphate + D-Xylulose 5-phosphate (R01067, EC 2.2.1.1). Catalysed by transketolase: Q8Z05_06885, Q8Z05_06890, tkt.
9) D-Fructose 6-phosphate <=> alpha-D-Glucose 6-phosphate. alpha-D-Glucose 6-phosphate <=> D-Fructose 6-phosphate (R13199, EC 5.3.1.9). Catalysed by glucose-6-phosphate isomerase: Q8Z05_18435.
10) alpha-D-Glucose 6-phosphate <=> beta-D-Glucose 6-phosphate (R02739, EC 5.3.1.9). Catalysed by glucose-6-phosphate isomerase: Q8Z05_18435.

## Reaction sequence 2
1) D-Ribulose 5-phosphate + Formaldehyde <=> D-arabino-Hex-3-ulose 6-phosphate (R05338, EC 4.1.2.43). Catalysed by 3-hexulose-6-phosphate synthase: hxlA (Q8Z05_05505).
2) D-arabino-Hex-3-ulose 6-phosphate <=> D-Fructose 6-phosphate (R05339, EC 5.3.1.27). Catalysed by 6-phospho-3-hexuloisomerase: hxlB (Q8Z05_05510).
3) D-Fructose 6-phosphate => D-Fructose 1,6-bisphosphate. ATP + D-Fructose 6-phosphate <=> ADP + D-Fructose 1,6-bisphosphate (R00756, EC 2.7.1.11). Catalysed by 6-phosphofructokinase 2: Q8Z05_09215; ATP-dependent phosphofructokinase / diphosphate-dependent phosphofructokinase: Q8Z05_01895.
4) D-Fructose 1,6-bisphosphate <=> D-Glyceraldehyde 3-phosphate. D-Fructose 1,6-bisphosphate <=> Glycerone phosphate + D-Glyceraldehyde 3-phosphate (R01068, EC 4.1.2.13). Catalysed by fructose-bisphosphate aldolase, class II: fbaA (Q8Z05_10585).

## Further reactions
  2-Dehydro-3-deoxy-6-phospho-D-gluconate <=> D-Glyceraldehyde 3-phosphate + Pyruvate (R05605, EC 4.1.2.14). Catalysed by 2-dehydro-3-deoxyphosphogluconate aldolase / (4S)-4-hydroxy-2-oxoglutarate aldolase: eda (Q8Z05_17710).
  D-Ribose 5-phosphate <=> 5-Phospho-alpha-D-ribose 1-diphosphate. ATP + D-Ribose 5-phosphate <=> AMP + 5-Phospho-alpha-D-ribose 1-diphosphate (R01049, EC 2.7.6.1). Catalysed by ribose-phosphate pyrophosphokinase: Q8Z05_13950.
  2-Dehydro-3-deoxy-D-gluconate => 2-Dehydro-3-deoxy-6-phospho-D-gluconate. ATP + 2-Dehydro-3-deoxy-D-gluconate <=> ADP + 2-Dehydro-3-deoxy-6-phospho-D-gluconate (R01541, EC 2.7.1.45). Catalysed by 2-dehydro-3-deoxygluconokinase: Q8Z05_17700.
  D-Xylulose 5-phosphate => D-Glyceraldehyde 3-phosphate. D-Xylulose 5-phosphate + Orthophosphate <=> Acetyl phosphate + D-Glyceraldehyde 3-phosphate + H2O (R01621, EC 4.1.2.9). Catalysed by xylulose-5-phosphate/fructose-6-phosphate phosphoketolase: Q8Z05_08805.
  D-Fructose 6-phosphate <=> D-Fructose 1,6-bisphosphate. Diphosphate + D-Fructose 6-phosphate <=> Orthophosphate + D-Fructose 1,6-bisphosphate (R00764, EC 2.7.1.90). Catalysed by ATP-dependent phosphofructokinase / diphosphate-dependent phosphofructokinase: Q8Z05_01895.
  D-Fructose 1,6-bisphosphate => D-Fructose 6-phosphate. D-Fructose 1,6-bisphosphate + H2O <=> D-Fructose 6-phosphate + Orthophosphate (R00762, EC 3.1.3.11). Catalysed by fructose-1,6-bisphosphatase II: glpX (Q8Z05_13775).
  alpha-D-Glucose 6-phosphate <=> beta-D-Fructose 6-phosphate (R02740, EC 5.3.1.9). Catalysed by glucose-6-phosphate isomerase: Q8Z05_18435.
  D-Gluconic acid => 6-Phospho-D-gluconate. ATP + D-Gluconic acid <=> ADP + 6-Phospho-D-gluconate (R01737, EC 2.7.1.12). Catalysed by gluconokinase: Q8Z05_04595.
  D-Ribose <=> D-Ribose 5-phosphate. ATP + D-Ribose <=> ADP + D-Ribose 5-phosphate (R01051, EC 2.7.1.15). Catalysed by ribokinase: Q8Z05_04990, Q8Z05_08450.
  alpha-D-Ribose 1-phosphate <=> D-Ribose 5-phosphate (R01057, EC 5.4.2.2). Catalysed by phosphoglucomutase: pgm (Q8Z05_08715).
  2-Deoxy-D-ribose 5-phosphate <=> D-Glyceraldehyde 3-phosphate. 2-Deoxy-D-ribose 5-phosphate <=> D-Glyceraldehyde 3-phosphate + Acetaldehyde (R01066, EC 4.1.2.4). Catalysed by deoxyribose-phosphate aldolase: deoC (Q8Z05_14080).
  Deoxyribose <=> 2-Deoxy-D-ribose 5-phosphate. 2-Deoxy-D-ribose 5-phosphate + ADP <=> Deoxyribose + ATP (R02750, EC 2.7.1.15). Catalysed by ribokinase: Q8Z05_04990, Q8Z05_08450.

Name of this pathway: Pentose phosphate pathway - Arthrobacter oryzae
KEGG pathway aod00030
Class: Metabolism > Carbohydrate metabolism

## Modules complete in this genome
  Glucuronate degradation, glucuronate => pyruvate + glyceraldehyde-3P (M00061)
  Formaldehyde assimilation, ribulose monophosphate pathway (M00345)
  Pentose phosphate pathway (Pentose phosphate cycle) (M00004)
  PRPP biosynthesis, ribose-5P => PRPP (M00005)
  Pentose phosphate pathway, oxidative phase, glucose-6P => ribulose-5P (M00006)
  Pentose phosphate pathway, non-oxidative phase, fructose-6P => ribose-5P (M00007)
